A KEGG organism pathway
Organism: Sphingomonas paeninsulae (Prokaryotes > Bacteria > Alphaproteobacteria > Sphingomonas)
Genes are placed on KEGG's reference pathway by orthology. The organism may not use every step.

[Reaction sequence 1 (genes listed for only part of it)]
1. Sulfur-carrier protein => Adenylyl-[sulfur-carrier protein]. Reaction R07459. No gene is listed for this step.
2. Adenylyl-[sulfur-carrier protein] => Thiocarboxy-[sulfur-carrier protein]. Reaction R07461. No gene is listed for this step.
3. New starting compound: L-Tyrosine => Iminoglycine. Reaction R10246. No gene is listed for this step.
4. 1-Deoxy-D-xylulose 5-phosphate + Iminoglycine + Thiocarboxy-[sulfur-carrier protein] => 2-[(2R,5Z)-2-Carboxy-4-methylthiazol-5(2H)-ylidene]ethyl phosphate. 1-Deoxy-D-xylulose 5-phosphate + Iminoglycine + Thiocarboxy-[sulfur-carrier protein] <=> 2-[(2R,5Z)-2-Carboxy-4-methylthiazol-5(2H)-ylidene]ethyl phosphate + Sulfur-carrier protein + 2 H2O (R10247, EC 2.8.1.10). Catalysed by thiazole synthase: thiS (D3Y57_17005).
5. 2-[(2R,5Z)-2-Carboxy-4-methylthiazol-5(2H)-ylidene]ethyl phosphate => 2-(2-Carboxy-4-methylthiazol-5-yl)ethyl phosphate. Reaction R09977. No gene is listed for this step.
6. New starting compound: Aminoimidazole ribotide => 4-Amino-2-methyl-5-(phosphooxymethyl)pyrimidine. Aminoimidazole ribotide + S-Adenosyl-L-methionine <=> 4-Amino-2-methyl-5-(phosphooxymethyl)pyrimidine + 5'-Deoxyadenosine + L-Methionine + Formate + CO (R03472, EC 4.1.99.17). Catalysed by phosphomethylpyrimidine synthase: thiC (D3Y57_11075).
7. 4-Amino-2-methyl-5-(phosphooxymethyl)pyrimidine => 4-Amino-5-hydroxymethyl-2-methylpyrimidine diphosphate. ATP + 4-Amino-2-methyl-5-(phosphooxymethyl)pyrimidine <=> ADP + 4-Amino-5-hydroxymethyl-2-methylpyrimidine diphosphate (R04509, EC 2.7.4.7). Catalysed by hydroxymethylpyrimidine/phosphomethylpyrimidine kinase: thiD (D3Y57_07180).
8. 4-Amino-5-hydroxymethyl-2-methylpyrimidine diphosphate + 2-(2-Carboxy-4-methylthiazol-5-yl)ethyl phosphate => Thiamin monophosphate. 4-Amino-5-hydroxymethyl-2-methylpyrimidine diphosphate + 2-(2-Carboxy-4-methylthiazol-5-yl)ethyl phosphate <=> Thiamin monophosphate + Diphosphate + CO2 (R10712, EC 2.5.1.3). Catalysed by thiamine-phosphate pyrophosphorylase: D3Y57_06795, D3Y57_12270.
9. Thiamin monophosphate => Thiamin diphosphate. ATP + Thiamin monophosphate <=> ADP + Thiamin diphosphate (R00617, EC 2.7.4.16). Catalysed by thiamine-monophosphate kinase: thiL (D3Y57_13985).

[Reaction sequence 2 (genes listed for only part of it)]
1. 5-(2-Hydroxyethyl)-4-methylthiazole => 4-Methyl-5-(2-phosphooxyethyl)thiazole. Reaction R04448. No gene is listed for this step.
2. New starting compound: 4-Amino-5-hydroxymethyl-2-methylpyrimidine => 4-Amino-2-methyl-5-(phosphooxymethyl)pyrimidine. ATP + 4-Amino-5-hydroxymethyl-2-methylpyrimidine <=> ADP + 4-Amino-2-methyl-5-(phosphooxymethyl)pyrimidine (R03471, EC 2.7.1.49). Catalysed by hydroxymethylpyrimidine/phosphomethylpyrimidine kinase: thiD.
3. 4-Amino-2-methyl-5-(phosphooxymethyl)pyrimidine => 4-Amino-5-hydroxymethyl-2-methylpyrimidine diphosphate. Reaction R04509 (thiD), as in step 7 of reaction sequence 1.
4. 4-Amino-5-hydroxymethyl-2-methylpyrimidine diphosphate + 4-Methyl-5-(2-phosphooxyethyl)thiazole => Thiamin monophosphate. 4-Amino-5-hydroxymethyl-2-methylpyrimidine diphosphate + 4-Methyl-5-(2-phosphooxyethyl)thiazole <=> Diphosphate + Thiamin monophosphate (R03223, EC 2.5.1.3). Catalysed by thiamine-phosphate pyrophosphorylase: D3Y57_06795, D3Y57_12270.

[Further reactions]
* Thiamin monophosphate => Thiamine. Thiamin monophosphate + H2O <=> Thiamine + Orthophosphate (R02135, EC 3.1.3.100). Catalysed by ribosome biogenesis GTPase / thiamine phosphate phosphatase: rsgA (D3Y57_02920).
* Thiamin diphosphate => Thiamin monophosphate. Thiamin diphosphate + H2O <=> Thiamin monophosphate + Orthophosphate (R00615, EC 3.6.1.-). Catalysed by ribosome biogenesis GTPase / thiamine phosphate phosphatase: rsgA.
* Thiamin diphosphate => Thiamin triphosphate. Thiamin diphosphate + ADP <=> Thiamin triphosphate + AMP (R11319, EC 2.7.4.3). Catalysed by adenylate kinase: D3Y57_08960.
* D-Glyceraldehyde 3-phosphate + Pyruvate => 1-Deoxy-D-xylulose 5-phosphate. Pyruvate + D-Glyceraldehyde 3-phosphate <=> 1-Deoxy-D-xylulose 5-phosphate + CO2 (R05636, EC 2.2.1.7). Catalysed by 1-deoxy-D-xylulose-5-phosphate synthase: D3Y57_08245.
* [Enzyme]-cysteine + L-Cysteine => [Enzyme]-S-sulfanylcysteine. [Enzyme]-cysteine + L-Cysteine <=> [Enzyme]-S-sulfanylcysteine + L-Alanine (R07460, EC 2.8.1.7). Catalysed by cysteine desulfurase: D3Y57_18520, D3Y57_18525.

The pathway described above: Thiamine metabolism - Sphingomonas paeninsulae
KEGG pathway spha00730
Class: Metabolism > Metabolism of cofactors and vitamins
